phospholipid remodeling (phosphatidate, yeast)

Organism: Zea mays CML52
Source: MaizeGDB_E2P2_CML52 E2P2 pathway table (computationally predicted pathway/genome database)

Identifier: PWY-7417
Pathway class: Phospholipid Biosynthesis
Linked pathways: bisoleoyl phosphatidate -> superpathway phosphatidate biosynthesis (yeast) -> diacylglycerol and triacylglycerol biosynthesis
Evidence in the reference record: experimental
References: PMID 22345606, 14321173, 31173, 14413818, 17726007, 16339082, 20332534, 22090344, 19608739, 7871882, 16135509, 16267052, 20016004, 8408076, 1767529

Summary (from the reference record of this pathway):
The homeostasis of glycerophospholipids constitutes an indispensable element for buildup, maintenance and component dynamics of cell membranes in all organisms. The many different phospholipid molecular species found in yeast basically vary in their composition of fatty acids esterified to the sn-1 and sn-2 position of a phosphorylated glycerol and a head group which can either be a choline, ethanolamine, L-serine, myo-inositol or the one phospholipid without a head group, i.e. phosphatidate (for example 1-18:1-2-18:1-phosphatidylethanolamine) [PMID 14321173, 22345606]. After the de novo synthesis of phospholipids in the Kennedy pathway (see diacylglycerol and triacylglycerol biosynthesis, phosphatidylcholine biosynthesis I) glycerophospholipids can be degraded (see triacylglycerol degradation, phospholipids degradation) and remodeled (this pathway; see also phospholipid remodeling (phosphatidylethanolamine) and phospholipid remodeling (phosphatidate, yeast)). The latter has been proposed by William E.M. Lands [PMID 14413818] who describes in the eponymous 'Lands cycle' a de-acylation-re-acylation process of phospholipids typically characterized by saturated acyl chains at the sn-1 and unsaturated acyl chains at the sn-2 position [PMID 7871882].

This remodeling process starts with the de-acylation at the sn-2 position of phospholipids catalyzed by phospholipases (e.g. phospholipase A2) generating the corresponding lyso-phospholipids. The resulting lyso-phospholipids represent the substrates for acyl-CoA dependent lyso-phospholipid acyltransferases or phospholipid transacylases which can re-acylate the sn-2 position. Generally, the Lands cycle constitutes an exchange of fatty acids at the sn-2 position which is an substantial factor in the maintenance of the homeostasis of phospholipids [PMID 17010666]. This de- and re-acylation process translates into many physiological functions, for example increasing membrane fluidity through a higher percentage of unsaturated acyl chains, re-esterification of exogenous lyso-phospholipids [PMID 17726007], buffering excess toxic fatty acids [PMID 22090344, 19608739] and maintenance of the intrinsic membrane curvature necessary to preserve membrane integrity [PMID 16339082, 31173].

Phosphatidate (PA) is a central metabolite for the biosynthesis of major phospholipids such as phosphatidylcholine (PC), phosphatidylethanolamine (PE), phosphatidylserine (PS) and phosphatidylinositol (PI) because they are synthesized through the metabolization of PA via the CDP-diacylglycerol pathway (see CDP-diacylglycerol biosynthesis I) [PMID 20332534]. It is not unexpected therefore that many of the lyso-phospholipid acyltransferases accept lyso-phosphatidate, e.g. 1-oleoyl-sn-glycerol 3-phosphate as substrate and re-esterify it to the corresponding phosphatidate molecular species, e.g. bisoleoyl phosphatidate with varying efficiency. Besides the triacylglycerol lipases TGL4p [PMID 16135509, 16267052, 20332534] and TGL5p [PMID 16135509, 20016004] which also demonstrated oleoyl-CoA:lysophosphatidate acyltransferase (LPAT) activity the major LPATs in Saccharomyces cerevisiae are SLC1p [PMID 8408076, 1767529] and LOA1p [PMID 22090344] which have both a dual location at the endoplasmatic reticulum and lipid droplets in the yeast cell. The reverse reaction, i.e. deacylation of phosphatidate by a phospholipase A2 activity as shown for TGL4p is possible but remains to be shown.

Reaction steps:
1. 1-oleoyl-sn-glycerol 3-phosphate + oleoyl-CoA => bisoleoyl phosphatidate + coenzyme A (EC 2.3.1.51; RXN-15043)
   enzyme: 1-acylglycerol-3-phosphate O-acyltransferase, encoded by Zm00019ab100140, Zm00019ab111710, Zm00019ab142840, Zm00019ab156460, Zm00019ab210890, Zm00019ab280180
   follows step 2
2. bisoleoyl phosphatidate + H2O => 1-oleoyl-sn-glycerol 3-phosphate + oleate + H+ (EC 3.1.1.4; RXN-15068)
   enzyme: phospholipase A2, encoded by Zm00019ab011500, Zm00019ab011910, Zm00019ab018880, Zm00019ab025170, Zm00019ab031340, Zm00019ab036880, Zm00019ab037500, Zm00019ab037510, Zm00019ab037520, Zm00019ab049610, Zm00019ab049620, Zm00019ab053160, Zm00019ab058220, Zm00019ab093530, Zm00019ab093550, Zm00019ab098040, Zm00019ab107380, Zm00019ab111530, Zm00019ab111610, Zm00019ab129840, Zm00019ab138470, Zm00019ab157170, Zm00019ab175930, Zm00019ab180380, Zm00019ab187480, Zm00019ab190190, Zm00019ab206720, Zm00019ab208740, Zm00019ab214430, Zm00019ab277430, Zm00019ab287710, Zm00019ab302150, Zm00019ab427600

Genes (39): Zm00019ab100140, Zm00019ab111710, Zm00019ab142840, Zm00019ab156460, Zm00019ab210890, Zm00019ab280180, Zm00019ab011500, Zm00019ab011910, Zm00019ab018880, Zm00019ab025170, Zm00019ab031340, Zm00019ab036880, Zm00019ab037500, Zm00019ab037510, Zm00019ab037520, Zm00019ab049610, Zm00019ab049620, Zm00019ab053160, Zm00019ab058220, Zm00019ab093530, Zm00019ab093550, Zm00019ab098040, Zm00019ab107380, Zm00019ab111530, Zm00019ab111610, Zm00019ab129840, Zm00019ab138470, Zm00019ab157170, Zm00019ab175930, Zm00019ab180380, Zm00019ab187480, Zm00019ab190190, Zm00019ab206720, Zm00019ab208740, Zm00019ab214430, Zm00019ab277430, Zm00019ab287710, Zm00019ab302150, Zm00019ab427600
